Stilbenoid, diarylheptanoid and gingerol biosynthesis - Setaria viridis (green foxtail)
KEGG pathway svs00945
Organism: Setaria viridis (green foxtail) (Eukaryotes > Plants > Monocots > Grass family)
The steps and any description are KEGG's general ones. This genome's genes are matched to them by orthology.
Only part of this genome's gene assignments is listed here.
Class: Metabolism > Biosynthesis of other secondary metabolites

Stilbenoids are a group of phenolic compounds, biosynthetically interrelated through their common origin from a C6-C2-C6 intermediate, such as resveratol found in grapes. Stilbenoids can also exist as glycosides (e.g., piceid). Combretastatins are potentially useful stilbenoid natural products with known antitumor activity. Diarylheptanoid is a compound group having phenyl rings at 1,7 positions of n-heptane (C6-C7-C6), such as curcumin found in the ginger family. [6]-Gingerol is a major active component of ginger and has diverse pharmacologic effects.

## Reactions
* Cinnamoyl-CoA => p-Coumaroyl-CoA. Cinnamoyl-CoA + [Reduced NADPH---hemoprotein reductase] + Oxygen <=> p-Coumaroyl-CoA + [Oxidized NADPH---hemoprotein reductase] + H2O (R08815, EC 1.14.14.91). Catalysed by trans-cinnamate 4-monooxygenase: 117848910, 117850934, 117855309.
* p-Coumaroyl-CoA => 4-Coumaroylshikimate. p-Coumaroyl-CoA + Shikimate <=> CoA + 4-Coumaroylshikimate (R02416, EC 2.3.1.133). Catalysed by shikimate O-hydroxycinnamoyltransferase: 117842650, 117851992, 117857580, 117860187, 117861555, 117862822, 117865333.
* 4-Coumaroylshikimate => 5-O-Caffeoylshikimic acid. 4-Coumaroylshikimate + [Reduced NADPH---hemoprotein reductase] + Oxygen <=> 5-O-Caffeoylshikimic acid + [Oxidized NADPH---hemoprotein reductase] + H2O (R06582, EC 1.14.14.96). Catalysed by 5-O-(4-coumaroyl)-D-quinate 3'-monooxygenase: 117849885.
* 5-O-Caffeoylshikimic acid => Caffeoyl-CoA. 5-O-Caffeoylshikimic acid + CoA <=> Caffeoyl-CoA + Shikimate (R07433, EC 2.3.1.133). Catalysed by shikimate O-hydroxycinnamoyltransferase: 117842650, 117851992, 117857580, 117860187, 117861555, 117862822, 117865333.
* p-Coumaroyl-CoA => p-Coumaroyl quinic acid. p-Coumaroyl-CoA + Quinate <=> CoA + p-Coumaroyl quinic acid (R07432, EC 2.3.1.133). Catalysed by shikimate O-hydroxycinnamoyltransferase: 117842650, 117851992, 117857580, 117860187, 117861555, 117862822, 117865333.
* p-Coumaroyl quinic acid => Chlorogenate. p-Coumaroyl quinic acid + [Reduced NADPH---hemoprotein reductase] + Oxygen <=> Chlorogenate + [Oxidized NADPH---hemoprotein reductase] + H2O (R04342, EC 1.14.14.96). Catalysed by 5-O-(4-coumaroyl)-D-quinate 3'-monooxygenase: 117849885.
* Chlorogenate => Caffeoyl-CoA. Caffeoyl-CoA + Quinate <=> CoA + Chlorogenate (R01945, EC 2.3.1.133). Catalysed by shikimate O-hydroxycinnamoyltransferase: 117842650, 117851992, 117857580, 117860187, 117861555, 117862822, 117865333.
* p-Coumaroyl-CoA => Bisdemethoxycurcumin. 2 p-Coumaroyl-CoA + Malonyl-CoA + H2O <=> 3 CoA + Bisdemethoxycurcumin + 2 CO2 (R10233, EC 2.3.1.211). Catalysed by bisdemethoxycurcumin synthase: 117833679, 117833800, 117843158, 117866513, 117866815.
